EMBL GEMs Erwinia amylovora CFBP1430: Tyrosine, Tryptophan, and Phenylalanine Metabolism
Organism: Erwinia amylovora CFBP1430
22 reactions and 22 genes.
The model file names no subsystems; reactions are grouped by the subsystem or pathway that their identifiers have in BiGG, VMH, KEGG or MetaCyc, so a group may be only a fragment of its pathway.

- D-Erythrose 4-phosphate + H2O + Phosphoenolpyruvate -> 2-Dehydro-3-deoxy-D-arabino-heptonate 7-phosphate + Phosphate in the cytosol. 3-deoxy-D-arabino-heptulosonate 7-phosphate synthetase (EC 2.5.1.54), encoded by ACFXQC_RS04350 or aroG.
- 2-Dehydro-3-deoxy-D-arabino-heptonate 7-phosphate -> 3-Dehydroquinate + Phosphate in the cytosol. 3-dehydroquinate synthase (EC 4.2.3.4), encoded by aroB.
- 3-Dehydroquinate -> 3-Dehydroshikimate + H2O in the cytosol. 3-dehydroquinate dehydratase, irreversible (EC 4.2.1.10), encoded by aroQ or aroQ.
- 3-Dehydroshikimate + H+ + Nicotinamide adenine dinucleotide phosphate - reduced <-> Nicotinamide adenine dinucleotide phosphate + Shikimate in the cytosol. Shikimate dehydrogenase (EC 1.1.1.282), encoded by aroE.
- ATP + Shikimate -> ADP + H+ + Shikimate 5-phosphate in the cytosol. Shikimate kinase (EC 2.7.1.71), encoded by aroL or aroK.
- Phosphoenolpyruvate + Shikimate 5-phosphate <-> 5-O-(1-Carboxyvinyl)-3-phosphoshikimate + Phosphate in the cytosol. 3-phosphoshikimate 1-carboxyvinyltransferase (EC 2.5.1.19), encoded by aroA.
- 5-O-(1-Carboxyvinyl)-3-phosphoshikimate -> Chorismate + Phosphate in the cytosol. Chorismate synthase (EC 4.2.3.5), encoded by aroC.
- Chorismate + L-Glutamine -> Anthranilate + L-Glutamate + H+ + Pyruvate in the cytosol. Anthranilate synthase (EC 4.1.3.27), encoded by ACFXQC_RS09415 and trpD.
- Anthranilate + 5-Phospho-alpha-D-ribose 1-diphosphate -> Diphosphate + N-(5-Phospho-D-ribosyl)anthranilate in the cytosol. Anthranilate phosphoribosyltransferase (EC 2.4.2.18), encoded by trpD.
- N-(5-Phospho-D-ribosyl)anthranilate -> 1-(2-Carboxyphenylamino)-1-deoxy-D-ribulose 5-phosphate in the cytosol. Phosphoribosylanthranilate isomerase (irreversible) (EC 5.3.1.24), encoded by trpCF.
- 1-(2-Carboxyphenylamino)-1-deoxy-D-ribulose 5-phosphate + H+ -> C'-(3-Indolyl)-glycerol 3-phosphate + CO2 + H2O in the cytosol. Indole-3-glycerol-phosphate synthase (EC 4.1.1.48), encoded by trpCF.
- C'-(3-Indolyl)-glycerol 3-phosphate + L-Serine -> Glyceraldehyde 3-phosphate + H2O + L-Tryptophan in the cytosol. Tryptophan synthase (indoleglycerol phosphate) (EC 4.2.1.20), encoded by trpB and trpA.
- C'-(3-Indolyl)-glycerol 3-phosphate -> Glyceraldehyde 3-phosphate + Indole in the cytosol. Tryptophan synthase (indoleglycerol phosphate) (EC 4.2.1.20), encoded by trpB and trpA.
- Indole + L-Serine -> H2O + L-Tryptophan in the cytosol. Tryptophan synthase (indole) (EC 4.2.1.20), encoded by trpB and trpA.
- 2-Oxoglutarate + L-Phenylalanine <-> L-Glutamate + Phenylpyruvate in the cytosol. Phenylalanine transaminase (EC 2.6.1.9), encoded by ACFXQC_RS16570 or WP_004155282.1 or ACFXQC_RS04580 or ACFXQC_RS06905 or ACFXQC_RS15775.
- 2-Oxoglutarate + L-Tyrosine <-> 3-(4-Hydroxyphenyl)pyruvate + L-Glutamate in the cytosol. Tyrosine transaminase (EC 2.6.1.1, 2.6.1.5, 2.6.1.57), encoded by WP_004155282.1 or ACFXQC_RS04580 or ACFXQC_RS06905 or ACFXQC_RS15775.
- Coenzyme A + Phenylpyruvate + Ferredoxin (oxidized form 4:2) <-> CO2 + H+ + Phenylacetyl-CoA + Ferredoxin (reduced form 4:2) in the cytosol. Indolepyruvate ferredoxin oxidoreductase (phenylpyvurate), no gene assigned.
- Chorismate -> Prephenate in the cytosol. Chorismate mutase (EC 5.4.99.5), encoded by tyrA or pheA.
- Nicotinamide adenine dinucleotide + Prephenate -> 3-(4-Hydroxyphenyl)pyruvate + CO2 + Nicotinamide adenine dinucleotide - reduced in the cytosol. Prephenate dehydrogenase (EC 1.3.1.12), encoded by tyrA.
- H+ + Prephenate -> CO2 + H2O + Phenylpyruvate in the cytosol. Prephenate dehydratase (EC 4.2.1.91), encoded by pheA.
- H+ + Indolepyruvate <-> CO2 + Indole 3 acetaldehyde in the cytosol. Indole 3 pyruvate decarboxylase (EC 4.1.1.74), encoded by ACFXQC_RS11920.
- H2O + Phosphotyrosine -> Phosphate + L-Tyrosine in the periplasm. Phospho-L-tyrosine phosphatase (periplasmic), no gene assigned.